# DNA damage response > base excision repair (BER) > apurinic/apyrimidinic (AP) endonuclease activities > AP-endonuclease (ARP)

Organism: Physcomitrium patens
Source: MapMan bin assignment (MapMan store resource 542)

Genes assigned to this bin (1):
- pp3c14_3710v3.1

Identifier: 14.5.10.3
Parent bin: DNA damage response > base excision repair (BER) > apurinic/apyrimidinic (AP) endonuclease activities
